# pontocerebellar hypoplasia type 8

Organism: Mus musculus
Source: Rat Genome Database disease ontology annotations
Evidence codes: ISO sequence orthology

A pontocerebellar hypoplasia that is characterized by delayed psychomotor development, chorea, hypotonia, spasticity and visual defects, has material basis in autosomal recessive inheritance of mutation in the CHMP1A gene.

Genes annotated directly (1):
- Chmp1a (charged multivesicular body protein 1A): ISO from OMIM; ISO from ClinVar PMID:18414213

Identifier: DOID:0060277
Synonyms: CHMP1A-RELATED CONDITION; PCH8
Parent terms: is a pontocerebellar hypoplasia
